Cholesterol metabolism in Clostridium beijerinckii G117
Subsystem of AGORA2 Clostridium beijerinckii G117, a genome-scale metabolic model of Clostridium beijerinckii G117, version 2.01. It holds 5 reactions and 7 genes.

- Dimethylallyl diphosphate + Isopentenyl diphosphate => Geranyl diphosphate + Diphosphate in the cytosol. Dimethylallyltranstransferase (EC 2.5.1.1), encoded by unknown genes and A599_RS0100985.
- Geranyl diphosphate + Isopentenyl diphosphate => Farnesyl diphosphate + Diphosphate in the cytosol. Geranyltranstransferase (EC 2.5.1.10), encoded by (A599_RS0100985 and unknown genes or A599_RS0100985.
- Farnesyl diphosphate + Isopentenyl diphosphate => 2-trans,6-trans,10-trans-geranylgeranyl diphosphate(3-) + Diphosphate in the cytosol. Farnesyltranstransferase (EC 2.5.1.29), encoded by A599_RS0102500 or A599_RS0117685.
- Farnesyl diphosphate + Isopentenyl diphosphate => Diphosphate + trans,trans,cis-Geranylgeranyl diphosphate in the cytosol. Farnesyltranstransferase (Trans, Trans, Cis-Geranylgeranyl Diphosphate-Generating) (EC 2.5.1.-), encoded by A599_RS0116855 or A599_RS0112115.
- H+ + NADH + O2 + squalene => (S)-2,3-epoxysqualene + H2O + NAD+ in the cytosol. Squalene epoxidase (nad[c]), encoded by WP_017209643.1 or WP_017208805.1.

Genes: A599_RS0100985, A599_RS0102500, A599_RS0117685, A599_RS0116855, A599_RS0112115, WP_017209643.1, WP_017208805.1